RNA biosynthesis > RNA polymerase II-dependent transcription > transcription initiation > TATA box-binding protein (TBP) regulation
Marchantia polymorpha, MapMan bin assignment (MapMan store resource 538)

Identifier: 15.3.3.6
Parent bin: RNA biosynthesis > RNA polymerase II-dependent transcription > transcription initiation
Child terms with annotated genes: RNA biosynthesis > RNA polymerase II-dependent transcription > transcription initiation > TATA box-binding protein (TBP) regulation > NC2 regulator heterodimer (2); RNA biosynthesis > RNA polymerase II-dependent transcription > transcription initiation > TATA box-binding protein (TBP) regulation > TBP-associated factor (MOT1) (1)

RNA biosynthesis > RNA polymerase II-dependent transcription > transcription initiation > TATA box-binding protein (TBP) regulation > NC2 regulator heterodimer (2):
mapoly0001s0028, mapoly0053s0055

RNA biosynthesis > RNA polymerase II-dependent transcription > transcription initiation > TATA box-binding protein (TBP) regulation > TBP-associated factor (MOT1) (1):
- mapoly0038s0059
